CTP biosynthesis via de novo pathway in beta proteobacterium KB13

Class: Pyrimidine metabolism. Proteins placed by automatic annotation (unreviewed entries).

Sub-pathway: UDP from UMP (UMPK route)
Step 1 of 1: UMP kinase (EC 2.7.4.22). Genes: pyrH (KB13_1130, B6BTV1)
  UMP + ATP = UDP + ADP [RHEA:24400]

Sub-pathway: CTP from UDP
Step 2 of 2: CTP synthase (glutamine hydrolyzing) (EC 6.3.4.2). Genes: pyrG (KB13_859, B6BUH0)
  UTP + L-glutamine + ATP + H2O = CTP + L-glutamate + ADP + phosphate + 2 H(+) [RHEA:26426]
  UTP + NH4(+) + ATP = CTP + ADP + phosphate + 2 H(+) [RHEA:16597]
  L-glutamine + H2O = L-glutamate + NH4(+) [RHEA:15889]
